External stimuli response > drought > stomatal closure signalling
Lotus japonicus, MapMan bin assignment (MapMan store resource 543)

Identifier: 26.5.1
Parent bin: External stimuli response > drought
Child terms with annotated genes: External stimuli response > drought > stomatal closure signalling > histone methylase (CAU1/PRMT5) (1); External stimuli response > drought > stomatal closure signalling > calcium sensor (CAS) (1)

External stimuli response > drought > stomatal closure signalling > histone methylase (CAU1/PRMT5) (1):
lotjagi1g1v0392200

External stimuli response > drought > stomatal closure signalling > calcium sensor (CAS) (1):
lotjagi4g1v0260700
